Organism: Fusarium proliferatum ET1. Proteins placed by automatic annotation (unreviewed entries).

Sub-pathway: (S)-3-hydroxy-3-methylglutaryl-CoA from 3-isovaleryl-CoA
Step 2 of 3: methylcrotonoyl-CoA carboxylase (EC 6.4.1.4). Genes: FPRO_09478 (A0A1L7VNU3)
  3-methylbut-2-enoyl-CoA + hydrogencarbonate + ATP = 3-methyl-(2E)-glutaconyl-CoA + ADP + phosphate + H(+) [RHEA:13589]

Pathway: L-leucine degradation (amino-acid degradation) in Fusarium proliferatum ET1.
